# RNA processing > pre-RNA splicing > U2-type-intron-specific major spliceosome > U2 small nuclear ribonucleoprotein particle (snRNP) > splicing factor 3B complex > component SF3B6/SAP14a

Organism: Marchantia polymorpha
Source: MapMan bin assignment (MapMan store resource 538)

Genes assigned to this bin (1):
- mapoly0207s0011

Identifier: 16.1.1.2.4.6
Parent bin: RNA processing > pre-RNA splicing > U2-type-intron-specific major spliceosome > U2 small nuclear ribonucleoprotein particle (snRNP) > splicing factor 3B complex
